Araha.16849s0001 targets
Arabidopsis halleri, PlantRegMap

Method: promoter motif matches that lie in conserved elements or pass the FunTFBS conservation filter

Targets with a functional binding site (FunTFBS) (68):
Araha.0330s0005 Araha.0661s0004 Araha.0738s0003 Araha.0746s0009 Araha.0838s0013 Araha.0863s0007 Araha.10294s0016 Araha.10390s0004 Araha.1061s0008 Araha.11084s0001 Araha.11084s0002 Araha.11396s0006 Araha.11492s0015 Araha.12520s0001 Araha.13116s0007 Araha.14249s0001 Araha.15608s0003 Araha.15627s0003 Araha.1578s0004 Araha.1578s0005 Araha.1615s0007 Araha.1615s0008 Araha.16225s0004 Araha.16804s0009 Araha.16804s0019
Araha.18268s0001 Araha.18278s0002 Araha.18670s0003 Araha.19508s0002 Araha.21478s0005 Araha.23368s0028 Araha.23762s0002 Araha.2490s0029 Araha.2597s0015 Araha.2616s0002 Araha.26927s0003 Araha.3105s0012 Araha.3105s0035 Araha.3248s0006 Araha.3301s0002 Araha.3365s0025 Araha.3403s0014 Araha.3403s0031 Araha.3403s0032 Araha.3868s0012 Araha.4416s0004 Araha.5006s0022 Araha.6115s0002 Araha.6226s0004 Araha.6556s0003
Araha.6928s0001 Araha.7189s0008 Araha.7254s0007 Araha.7381s0002 Araha.7400s0001 Araha.7551s0008 Araha.7562s0015 Araha.7802s0006 Araha.7805s0003 Araha.7805s0004 Araha.8237s0003 Araha.8625s0009 Araha.8678s0003 Araha.8775s0002 Araha.9576s0001 Araha.9614s0004 Araha.9614s0006 Araha.9764s0003

Targets with a motif in a conserved element (246):
Araha.16807s0002, Araha.1956s0002, Araha.14317s0003, Araha.19354s0002, Araha.3867s0001, Araha.5811s0005, Araha.6236s0017, Araha.48665s0004, Araha.10262s0002, Araha.16799s0001, Araha.1448s0005, Araha.1421s0009, Araha.2788s0005, Araha.64658s0001, Araha.6726s0002, Araha.6751s0001, Araha.8604s0005, Araha.3864s0009, Araha.25299s0013, Araha.37560s0001, Araha.6115s0001, Araha.23368s0012, Araha.1448s0011, Araha.3034s0015, Araha.15624s0011,
Araha.4729s0004, Araha.11630s0002, Araha.10959s0004, Araha.2880s0001, Araha.5102s0004, Araha.9097s0004, Araha.34230s0003, Araha.6662s0004, Araha.3284s0019, Araha.34438s0009, Araha.12450s0005, Araha.4542s0003, Araha.20369s0002, Araha.2660s0004, Araha.4867s0001, Araha.7904s0010, Araha.2167s0003, Araha.17616s0006, Araha.6997s0010, Araha.1084s0053, Araha.4433s0015, Araha.9891s0002, Araha.13532s0006, Araha.4965s0002, Araha.9156s0001,
Araha.7463s0002, Araha.32332s0001, Araha.7363s0009, Araha.7463s0003, Araha.3152s0011, Araha.8534s0003, Araha.5599s0006, Araha.8614s0005, Araha.31503s0002, Araha.1635s0001, Araha.13516s0003, Araha.1835s0014, Araha.8106s0002, Araha.13692s0008, Araha.9375s0006, Araha.0602s0025, Araha.37876s0002, Araha.8488s0001, Araha.15345s0003, Araha.10509s0001, Araha.17727s0005, Araha.5811s0004, Araha.6022s0020, Araha.4425s0013, Araha.18750s0008,
Araha.5892s0002, Araha.6226s0002, Araha.7888s0003, Araha.18201s0002, Araha.32227s0003, Araha.7612s0021, Araha.37115s0002, Araha.5618s0012, Araha.2549s0007, Araha.29284s0006, Araha.7767s0014, Araha.23115s0001, Araha.19449s0008, Araha.23208s0011, Araha.3596s0002, Araha.10095s0001, Araha.0368s0008, Araha.3495s0015, Araha.38174s0003, Araha.3305s0001, Araha.3105s0041, Araha.1407s0040, Araha.31003s0004, Araha.3034s0006, Araha.22349s0007,
Araha.1906s0015, Araha.15705s0002, Araha.4968s0008, Araha.26207s0003, Araha.39182s0003, Araha.4285s0011, Araha.4425s0036, Araha.0091s0017, Araha.11756s0236, Araha.5106s0002, Araha.3774s0006, Araha.31379s0001, Araha.5635s0016, Araha.2152s0043, Araha.5150s0017, Araha.11372s0007, Araha.2687s0009, Araha.3539s0013, Araha.34834s0005, Araha.12632s0005, Araha.0306s0006, Araha.5579s0003, Araha.6262s0013, Araha.6366s0011, Araha.16804s0018,
Araha.7513s0013, Araha.4834s0001, Araha.8818s0008, Araha.11756s0020, Araha.13924s0008, Araha.4954s0006, Araha.2541s0010, Araha.11372s0003, Araha.19466s0008, Araha.11840s0004, Araha.17390s0001, Araha.5534s0002, Araha.0550s0032, Araha.4866s0005, Araha.26289s0004, Araha.29289s0005, Araha.15870s0003, Araha.12824s0006, Araha.5052s0032, Araha.12776s0015, Araha.0783s0007, Araha.20392s0003, Araha.1407s0022, Araha.2449s0018, Araha.0898s0002,
Araha.0393s0009, Araha.2117s0004, Araha.4736s0003, Araha.0152s0010, Araha.9507s0012, Araha.0602s0003, Araha.1964s0004, Araha.0650s0016, Araha.35247s0007, Araha.3867s0002, Araha.7834s0009, Araha.0503s0004, Araha.33615s0004, Araha.13672s0001, Araha.3842s0008, Araha.2504s0016, Araha.12821s0004, Araha.2769s0010, Araha.12369s0007, Araha.0650s0009, Araha.12348s0008, Araha.4706s0016, Araha.12240s0001, Araha.11325s0003, Araha.27834s0004,
Araha.11660s0004, Araha.43001s0002, Araha.11201s0003, Araha.21617s0002, Araha.7743s0013, Araha.4706s0002, Araha.8989s0002, Araha.11451s0008, Araha.3134s0020, Araha.5101s0010, Araha.25759s0001, Araha.8686s0001, Araha.5497s0008, Araha.2817s0006, Araha.17613s0010, Araha.3105s0044, Araha.30213s0004, Araha.3396s0001, Araha.10415s0007, Araha.54171s0001, Araha.11756s0019, Araha.1865s0007, Araha.38658s0002, Araha.30910s0002, Araha.3202s0013,
Araha.14682s0002, Araha.3403s0009, Araha.26867s0004, Araha.7767s0013, Araha.9540s0001, Araha.1084s0023, Araha.17932s0004, Araha.37613s0006, Araha.7430s0001, Araha.10862s0009, Araha.15383s0006, Araha.13578s0003, Araha.52989s0005, Araha.2759s0008, Araha.1956s0003, Araha.15863s0002, Araha.4765s0009, Araha.23363s0007, Araha.2389s0003, Araha.1822s0006, Araha.27238s0002, Araha.10371s0011, Araha.7900s0011, Araha.11221s0003, Araha.4706s0005,
Araha.19997s0007, Araha.0684s0003, Araha.17172s0001, Araha.3495s0018, Araha.18846s0009, Araha.28187s0001, Araha.6552s0001, Araha.9540s0002, Araha.3063s0003, Araha.24337s0001, Araha.1614s0004, Araha.1407s0042, Araha.2597s0001, Araha.12691s0002, Araha.13949s0012, Araha.15647s0004, Araha.2676s0001, Araha.8220s0005, Araha.1545s0017, Araha.5575s0002, Araha.2114s0005
